Organism: Kosakonia oryzendophytica. Proteins placed by automatic annotation (unreviewed entries).

Sub-pathway: 4-methyl-5-(2-phosphoethyl)-thiazole from 5-(2-hydroxyethyl)-4-methylthiazole
Step 1 of 1: hydroxyethylthiazole kinase (EC 2.7.1.50). Genes: thiM (GA0061071_101231, A0A1C3YYC8)
  5-(2-hydroxyethyl)-4-methylthiazole + ATP = 4-methyl-5-(2-phosphooxyethyl)-thiazole + ADP + H(+) [RHEA:24212]

Sub-pathway: thiamine phosphate from 4-amino-2-methyl-5-diphosphomethylpyrimidine and 4-methyl-5-(2-phosphoethyl)-thiazole
Step 1 of 1: thiamine phosphate synthase (EC 2.5.1.3). Genes: thiE (GA0061071_12121, A0A1C4EB62)
  2-(2-carboxy-4-methylthiazol-5-yl)ethyl phosphate + 4-amino-2-methyl-5-(diphosphooxymethyl)pyrimidine + 2 H(+) = thiamine phosphate + CO2 + diphosphate [RHEA:47848]
  4-methyl-5-(2-phosphooxyethyl)-thiazole + 4-amino-2-methyl-5-(diphosphooxymethyl)pyrimidine + H(+) = thiamine phosphate + diphosphate [RHEA:22328]
  2-[(2R,5Z)-2-carboxy-4-methylthiazol-5(2H)-ylidene]ethyl phosphate + 4-amino-2-methyl-5-(diphosphooxymethyl)pyrimidine + 2 H(+) = thiamine phosphate + CO2 + diphosphate [RHEA:47844]

Sub-pathway: thiamine diphosphate from thiamine phosphate
Step 1 of 1: thiamine-phosphate kinase (EC 2.7.4.16). Genes: thiL (GA0061071_103231, A0A1C4APY8)
  thiamine phosphate + ATP = thiamine diphosphate + ADP [RHEA:15913]

Not placed at a step:
Member: tRNA uracil 4-sulfurtransferase (EC 2.8.1.4). Genes: thiI (GA0061071_103225, A0A1C4APP8)
  [ThiI sulfur-carrier protein]-S-sulfanyl-L-cysteine + a uridine in tRNA + 2 reduced [2Fe-2S]-[ferredoxin] + ATP + H(+) = [ThiI sulfur-carrier protein]-L-cysteine + a 4-thiouridine in tRNA + 2 oxidized [2Fe-2S]-[ferredoxin] + AMP + diphosphate [RHEA:24176]
  [ThiS sulfur-carrier protein]-C-terminal Gly-Gly-AMP + S-sulfanyl-L-cysteinyl-[cysteine desulfurase] + AH2 = [ThiS sulfur-carrier protein]-C-terminal-Gly-aminoethanethioate + L-cysteinyl-[cysteine desulfurase] + A + AMP + 2 H(+) [RHEA:43340]
Member: phosphomethylpyrimidine synthase (EC 4.1.99.17). Genes: thiC (GA0061071_12122, A0A1C4EBF8)
  5-amino-1-(5-phospho-beta-D-ribosyl)imidazole + S-adenosyl-L-methionine = 4-amino-2-methyl-5-(phosphooxymethyl)pyrimidine + CO + 5'-deoxyadenosine + formate + L-methionine + 3 H(+) [RHEA:24840]
Member: thiazole synthase (EC 2.8.1.10). Genes: thiG (GA0061071_12118, A0A1C4EB17)
  [ThiS sulfur-carrier protein]-C-terminal-Gly-aminoethanethioate + 2-iminoacetate + 1-deoxy-D-xylulose 5-phosphate = [ThiS sulfur-carrier protein]-C-terminal Gly-Gly + 2-[(2R,5Z)-2-carboxy-4-methylthiazol-5(2H)-ylidene]ethyl phosphate + 2 H2O + H(+) [RHEA:26297]
Other members. Genes: GA0061071_101230 (A0A1C3YY17)

Pathway: thiamine diphosphate biosynthesis (cofactor biosynthesis) in Kosakonia oryzendophytica.
